# Protein export - Pseudomonas defluvii
KEGG pathway pdeu03060
Organism: Pseudomonas defluvii (Prokaryotes > Bacteria > other Gammaproteobacteria > Pseudomonas)
Derived from the reference map by orthology, which does not show that the pathway is active here.
Only part of this genome's gene assignments is listed here.
Class: Genetic Information Processing > Folding, sorting and degradation

Genes:
- ffs (QEP73_12675): signal recognition particle 4.5S RNA [K01983]
- secA (QEP73_00480): preprotein translocase subunit SecA [K03070; EC 7.4.2.8]
- secB (QEP73_06990): preprotein translocase subunit SecB [K03071]
- secE (QEP73_02555): preprotein translocase subunit SecE [K03073]
- secF (QEP73_09480): preprotein translocase subunit SecF [K03074]
- secG (QEP73_01420): preprotein translocase subunit SecG [K03075]
- secY (QEP73_02390): preprotein translocase subunit SecY [K03076]
- lepB (QEP73_23815): signal peptidase I [K03100; EC 3.4.21.89]
- lspA (QEP73_01150): signal peptidase II [K03101; EC 3.4.23.36]
- ffh (QEP73_10240): signal recognition particle subunit SRP54 [K03106; EC 3.6.5.4]
- ftsY (QEP73_06615): fused signal recognition particle receptor [K03110]
- tatA (QEP73_14395): twin-arginine translocase TatA/TatE family subunit [K03116]
- tatB (QEP73_07160): sec-independent protein translocase protein TatB [K03117]
- tatC (QEP73_07155): sec-independent protein translocase protein TatC [K03118]
- yajC (QEP73_09470): preprotein translocase subunit YajC [K03210]
- yidC (QEP73_04970): YidC/Oxa1 family membrane protein insertase [K03217]
